Ribosome 50S subunit in Globicatella sanguinis UMB0514

Genome GCF_002847845.2 (Bacilli); 33 of 33 orthologous groups present.

- RplA, Ribosomal protein L1 (COG0081): CYJ72_RS05955 (WP_066125047.1, 229 aa)
- RplB, Ribosomal protein L2 (COG0090): CYJ72_RS07155 (WP_066124395.1, 276 aa)
- RplC, Ribosomal protein L3 (COG0087): CYJ72_RS07140 (WP_066124400.1, 211 aa)
- RplD, Ribosomal protein L4 (COG0088): CYJ72_RS07145 (WP_066124398.1, 207 aa)
- RplE, Ribosomal protein L5 (COG0094): CYJ72_RS07200 (WP_284628918.1, 180 aa)
- RplF, Ribosomal protein L6P/L9E (COG0097): CYJ72_RS07215 (WP_066124368.1, 178 aa)
- RplI, Ribosomal protein L9 (COG0359): CYJ72_RS05835 (WP_066126437.1, 149 aa)
- RplJ, Ribosomal protein L10 (COG0244): CYJ72_RS05960 (WP_066125049.1, 168 aa)
- RplK, Ribosomal protein L11 (COG0080): CYJ72_RS05950 (WP_066125045.1, 141 aa)
- RplL, Ribosomal protein L7/L12 (COG0222): CYJ72_RS05965 (WP_066125051.1, 121 aa)
- RplM, Ribosomal protein L13 (COG0102): CYJ72_RS08805 (WP_234982959.1, 168 aa)
- RplN, Ribosomal protein L14 (COG0093): CYJ72_RS07190 (WP_066124379.1, 122 aa)
- RplO, Ribosomal protein L15 (COG0200): CYJ72_RS07235 (WP_066124358.1, 146 aa)
- RplP, Ribosomal protein L16/L10AE (COG0197): CYJ72_RS07175 (WP_066124386.1, 144 aa)
- RplQ, Ribosomal protein L17 (COG0203): CYJ72_RS07275 (WP_066124348.1, 126 aa)
- RplR, Ribosomal protein L18 (COG0256): CYJ72_RS07220 (WP_078755479.1, 117 aa)
- RplS, Ribosomal protein L19 (COG0335): CYJ72_RS00600 (WP_066123339.1, 115 aa)
- RplT, Ribosomal protein L20 (COG0292): CYJ72_RS08470 (WP_066124251.1, 118 aa)
- RplU, Ribosomal protein L21 (COG0261): CYJ72_RS11515 (WP_066127078.1, 102 aa)
- RplV, Ribosomal protein L22 (COG0091): CYJ72_RS07165 (WP_066124391.1, 118 aa)
- RplW, Ribosomal protein L23 (COG0089): CYJ72_RS07150 (WP_066124396.1, 98 aa)
- RplX, Ribosomal protein L24 (COG0198): CYJ72_RS07195 (WP_066124377.1, 100 aa)
- RplY, Ribosomal protein L25 (general stress protein Ctc) (COG1825): CYJ72_RS02775 (WP_066124327.1, 204 aa)
- RpmA, Ribosomal protein L27 (COG0211): CYJ72_RS11525 (WP_066127071.1, 96 aa)
- RpmB, Ribosomal protein L28 (COG0227): CYJ72_RS02325 (WP_066124112.1, 62 aa)
- RpmC, Ribosomal protein L29 (COG0255): CYJ72_RS07180 (WP_066124384.1, 64 aa)
- RpmD, Ribosomal protein L30/L7E (COG1841): CYJ72_RS07230 (WP_066124361.1, 59 aa)
- RpmE, Ribosomal protein L31 (COG0254): CYJ72_RS06375 (WP_066126293.1, 87 aa)
- RpmF, Ribosomal protein L32 (COG0333): CYJ72_RS04405 (WP_066125169.1, 59 aa)
- RpmG, Ribosomal protein L33 (COG0267): CYJ72_RS00970 (WP_066125827.1, 50 aa), CYJ72_RS05925 (WP_071407821.1, 51 aa)
- RpmH, Ribosomal protein L34 (COG0230): CYJ72_RS05760 (WP_066126812.1, 44 aa)
- RpmI, Ribosomal protein L35 (COG0291): CYJ72_RS08465 (WP_066124248.1, 65 aa)
- RpmJ, Ribosomal protein L36 (COG0257): CYJ72_RS07255 (WP_022155406.1, 37 aa)
